Ubiquinone and other terpenoid-quinone biosynthesis - Dendronephthya gigantea (soft corals)
KEGG pathway dgt00130
Organism: Dendronephthya gigantea (soft corals) (Eukaryotes > Animals > other Eumetazoa > Cnidarians)
The steps and any description are KEGG's general ones. This genome's genes are matched to them by orthology.
Class: Metabolism > Metabolism of cofactors and vitamins

Ubiquinone (UQ), also called coenzyme Q, and plastoquinone (PQ) are electron carriers in oxidative phosphorylation and photosynthesis, respectively. The quinoid nucleus of ubiquinone is derived from the shikimate pathway; 4-hydroxybenzoate is directly formed from chorismate in bacteria, while it can be formed from either chorismate or tyrosine in yeast. The following biosynthesis of terpenoid moiety involves reactions of prenylation, decarboxylation, and three hydroxylations alternating with three methylations. The order of these reactions are somewhat different between bacteria and yeast. Phylloquinone (vitamin K1), menaquinone (vitamin K2), and tocopherol (vitamin E) are fat-soluble vitamins. Phylloquinone is a compound present in all photosynthetic plants serving as a cofactor for photosystem I-mediated electron transport. Menaquinone is an obligatory component of the electron-transfer pathway in bacteria.

## Ubiquinone biosynthesis, eukaryotes, 4-hydroxybenzoate + polyprenyl-PP => ubiquinone (module M00128, complete in this genome)
1. 4-Hydroxybenzoate + all-trans-Polyprenyl diphosphate => 4-Hydroxy-3-polyprenylbenzoate. all-trans-Polyprenyl diphosphate + 4-Hydroxybenzoate <=> 4-Hydroxy-3-polyprenylbenzoate + Diphosphate (R05000, EC 2.5.1.39). Catalysed by 4-hydroxybenzoate polyprenyltransferase: 114521377.
2. 4-Hydroxy-3-polyprenylbenzoate => 3,4-Dihydroxy-5-polyprenylbenzoate. 4-Hydroxy-3-polyprenylbenzoate + 2 Reduced [2Fe-2S] ferredoxin + Oxygen + 2 H+ <=> 3,4-Dihydroxy-5-polyprenylbenzoate + 2 Oxidized [2Fe-2S] ferredoxin + H2O (R08770, EC 1.14.15.45). Catalysed by 4-hydroxy-3-polyprenylbenzoate 5-hydroxylase / 2-methoxy-6-polyprenylphenol 4-hydroxylase: 114522261.
3. 3,4-Dihydroxy-5-polyprenylbenzoate => 3-Methoxy-4-hydroxy-5-polyprenylbenzoate. 3,4-Dihydroxy-5-polyprenylbenzoate + S-Adenosyl-L-methionine <=> 3-Methoxy-4-hydroxy-5-polyprenylbenzoate + S-Adenosyl-L-homocysteine (R08771, EC 2.1.1.114). Catalysed by polyprenyldihydroxybenzoate methyltransferase / 3-demethylubiquinol 3-O-methyltransferase: 114536662.
4. 3-Methoxy-4-hydroxy-5-polyprenylbenzoate => 2-Polyprenyl-6-methoxyphenol. 3-Methoxy-4-hydroxy-5-polyprenylbenzoate <=> 2-Polyprenyl-6-methoxyphenol + CO2 (R08772, EC 4.1.1.130). Catalysed by 4-hydroxy-3-methoxy-5-polyprenylbenzoate decarboxylase: 114518947.
5. 2-Polyprenyl-6-methoxyphenol => 2-Methoxy-6-all-trans-polyprenyl-1,4-benzoquinol. 2-Polyprenyl-6-methoxyphenol + 2 Reduced [2Fe-2S] ferredoxin + Oxygen + 2 H+ <=> 2-Methoxy-6-all-trans-polyprenyl-1,4-benzoquinol + 2 Oxidized [2Fe-2S] ferredoxin + H2O (R13426, EC 1.14.15.46). Catalysed by 4-hydroxy-3-polyprenylbenzoate 5-hydroxylase / 2-methoxy-6-polyprenylphenol 4-hydroxylase: 114522261.
6. 2-Methoxy-6-all-trans-polyprenyl-1,4-benzoquinol => 5-Methoxy-2-methyl-3-(all-trans-polyprenyl)benzene-1,4-diol. S-Adenosyl-L-methionine + 2-Methoxy-6-all-trans-polyprenyl-1,4-benzoquinol <=> S-Adenosyl-L-homocysteine + 5-Methoxy-2-methyl-3-(all-trans-polyprenyl)benzene-1,4-diol (R09737, EC 2.1.1.201). Catalysed by 2-methoxy-6-polyprenyl-1,4-benzoquinol methylase: 114523610, 114543876.
7. 5-Methoxy-2-methyl-3-(all-trans-polyprenyl)benzene-1,4-diol <=> 2-Polyprenyl-3-methyl-6-methoxy-1,4-benzoquinone. Reaction R13456. No gene is listed for this step.
8. 2-Polyprenyl-3-methyl-6-methoxy-1,4-benzoquinone => 2-Polyprenyl-3-methyl-5-hydroxy-6-methoxy-1,4-benzoquinone. 2-Polyprenyl-3-methyl-6-methoxy-1,4-benzoquinone + NADH + Oxygen <=> 2-Polyprenyl-3-methyl-5-hydroxy-6-methoxy-1,4-benzoquinone + NAD+ + H2O (R13408, EC 1.14.13.253). Catalysed by 3-demethoxyubiquinone 3-hydroxylase (NADH): 114519264.
9. 2-Polyprenyl-3-methyl-5-hydroxy-6-methoxy-1,4-benzoquinone <=> Ubiquinone. 2-Polyprenyl-3-methyl-5-hydroxy-6-methoxy-1,4-benzoquinone + S-Adenosyl-L-methionine <=> Ubiquinone + S-Adenosyl-L-homocysteine (R08781, EC 2.1.1.64). Catalysed by polyprenyldihydroxybenzoate methyltransferase / 3-demethylubiquinol 3-O-methyltransferase: 114536662.

## Further reactions
  5-Methoxy-2-methyl-3-(all-trans-polyprenyl)benzene-1,4-diol => 3-Demethylubiquinol. 5-Methoxy-2-methyl-3-(all-trans-polyprenyl)benzene-1,4-diol + Reduced acceptor + Oxygen <=> 3-Demethylubiquinol + Acceptor + H2O (R12067, EC 1.14.99.60). Catalysed by 3-demethoxyubiquinol 3-hydroxylase: 114519264.
  Phylloquinol => Vitamin K1 epoxide. Gla protein + Vitamin K1 epoxide + H2O <=> Gla protein precursor + Phylloquinol + CO2 + Oxygen (R05144, EC 4.1.1.90). Catalysed by vitamin K-dependent gamma-carboxylase: 114527632, 114540605.
  Vitamin K1 epoxide => Phylloquinone. Phylloquinone + Oxidized dithiothreitol + H2O <=> Vitamin K1 epoxide + Dithiothreitol (R03511, EC 1.17.4.4). Catalysed by vitamin-K-epoxide reductase (warfarin-sensitive): 114520441.
  Links 2-Polyprenyl-3-methyl-6-methoxy-1,4-benzoquinone and 2-Polyprenyl-3-methyl-5-hydroxy-6-methoxy-1,4-benzoquinone. 2-Polyprenyl-3-methyl-6-methoxy-1,4-benzoquinone + Reduced acceptor + Oxygen <=> 2-Polyprenyl-3-methyl-5-hydroxy-6-methoxy-1,4-benzoquinone + Acceptor + H2O (R08775, EC 1.14.13.-). Catalysed by 3-demethoxyubiquinol 3-hydroxylase: 114519264.
  Menaquinol => 2,3-Epoxymenaquinone. 2,3-Epoxymenaquinone + Gla protein + H2O <=> Menaquinol + Gla protein precursor + CO2 + Oxygen (R09991, EC 4.1.1.90). Catalysed by vitamin K-dependent gamma-carboxylase: 114527632, 114540605.
  2,3-Epoxymenaquinone => Menaquinone. 2,3-Epoxymenaquinone + Dithiothreitol <=> Menaquinone + Oxidized dithiothreitol + H2O (R09992, EC 1.17.4.4). Catalysed by vitamin-K-epoxide reductase (warfarin-sensitive): 114520441.
  L-Tyrosine => 3-(4-Hydroxyphenyl)pyruvate. L-Tyrosine + 2-Oxoglutarate <=> 3-(4-Hydroxyphenyl)pyruvate + L-Glutamate (R00734, EC 2.6.1.5). Catalysed by tyrosine aminotransferase: 114516691, 114516692.
  3-(4-Hydroxyphenyl)pyruvate => Homogentisate. 3-(4-Hydroxyphenyl)pyruvate + Oxygen <=> Homogentisate + CO2 (R02521, EC 1.13.11.27). Catalysed by 4-hydroxyphenylpyruvate dioxygenase: 114538229.
  4-Coumarate => p-Coumaroyl-CoA. ATP + 4-Coumarate + CoA <=> AMP + Diphosphate + p-Coumaroyl-CoA (R01616, EC 6.2.1.12). Catalysed by 4-coumarate--CoA ligase: 114523302, 114523505.
  2-Hexaprenyl-3-methyl-5-hydroxy-6-methoxy-1,4-benzoquinone => Ubiquinone. 2-Hexaprenyl-3-methyl-5-hydroxy-6-methoxy-1,4-benzoquinone + S-Adenosyl-L-methionine <=> Ubiquinone-6 + S-Adenosyl-L-homocysteine (R02175, EC 2.1.1.64). Catalysed by polyprenyldihydroxybenzoate methyltransferase / 3-demethylubiquinol 3-O-methyltransferase: 114536662.
  S-Adenosyl-L-methionine + 3-Demethylubiquinone-9 <=> S-Adenosyl-L-homocysteine + Ubiquinone-9 (R07235, EC 2.1.1.64). Catalysed by polyprenyldihydroxybenzoate methyltransferase / 3-demethylubiquinol 3-O-methyltransferase: 114536662.
  2-Polyprenyl-6-methoxyphenol + Oxygen <=> 2-Polyprenyl-6-methoxy-1,4-benzoquinone + H2O (R08773, EC 1.14.13.-). Catalysed by 4-hydroxy-3-polyprenylbenzoate 5-hydroxylase / 2-methoxy-6-polyprenylphenol 4-hydroxylase: 114522261.
  2-Polyprenyl-6-methoxy-1,4-benzoquinone + S-Adenosyl-L-methionine <=> 2-Polyprenyl-3-methyl-6-methoxy-1,4-benzoquinone + S-Adenosyl-L-homocysteine (R08774). Catalysed by 2-methoxy-6-polyprenyl-1,4-benzoquinol methylase: 114523610, 114543876.

## Modules complete in this genome
  Ubiquinone biosynthesis, eukaryotes, 4-hydroxybenzoate + polyprenyl-PP => ubiquinone (M00128)
